Target: GPR132
Organism: Homo sapiens
Evidence: text mining, prediction, high-throughput screens or automatic expansion of pathway diagrams; not curated as such by hand
Identifier: Q9UNW8
Protein name: Probable G protein-coupled receptor 132

Text-mined or predicted regulation:
1. TBX21 (T-box transcription factor TBX21) induces transcription of GPR132 [ExTRI; PMID 22561605]
2. Transcription factors without a cited paper, each regulates transcription of GPR132: BATF, EBF1, SRF [ENCODE-distal, ENCODE-proximal]; BCL11A, NFKB1 [ENCODE-distal, ENCODE-proximal, ReMap, DoRothEA confidence D]; BCL3, CEBPB, CHD2, E2F1, E2F6, EP300, FOS, GABPA, GATA2, IRF4, JUND, MAX, MEF2A, MYC, NRF1, POU2F2, RAD21, RXRA, SMARCB1, SMARCC1, SMARCC2, SMC3, SP1, SPI1, STAT3, TAF1, TBP, TCF12, TFAP2A, USF1, USF2, YY1, ZEB1 [ENCODE-distal]; BHLHE22, BHLHE40, CREM, ELF1, NFKB2, TCF3 [ReMap, DoRothEA confidence D]; CTCF, EGR1, TFAP2C [ENCODE-distal, PAZAR, DoRothEA confidence D]; ESR1, ETS1, FOXA1, FOXP1, GATA3, HNF4A, TAL1, VDR [PAZAR, DoRothEA confidence D]; FLI1 [ARACNe-GTEx, ReMap, DoRothEA confidence C]; MEF2C, PAX5, PBX3 [ENCODE-distal, ReMap, DoRothEA confidence D]; STAT1 [ENCODE-distal, PAZAR, ReMap, DoRothEA confidence B]